# Folate transport and metabolism - Kwoniella newhampshirensis
KEGG pathway kne04981
Organism: Kwoniella newhampshirensis (Eukaryotes > Fungi > Basidiomycetes > Tremellomycetes)
Projected from a reference pathway through KEGG orthologs, so not all of it need apply to this organism.
Class: Organismal Systems > Digestive system

## Genes
IAR55_005401 (92182659): dihydrofolate reductase [K00287; EC 1.5.1.3]
IAR55_003294 (92180552): methylenetetrahydrofolate dehydrogenase (NADP+) / methenyltetrahydrofolate cyclohydrolase / formyltetrahydrofolate synthetase [K00288; EC 1.5.1.5, 3.5.4.9, 6.3.4.3]
IAR55_005410 (92182668): homocysteine S-methyltransferase [K00547; EC 2.1.1.10]
IAR55_005346 (92182604): thymidylate synthase [K00560; EC 2.1.1.45]
IAR55_005244 (92182502): glycine hydroxymethyltransferase [K00600; EC 2.1.2.1]
IAR55_001019 (92178278): folylpolyglutamate synthase [K01930; EC 6.3.2.17]
IAR55_006675 (92183933): 5-formyltetrahydrofolate cyclo-ligase [K01934; EC 6.3.3.2]
IAR55_000820 (92178079): ATP-binding cassette, subfamily C (CFTR/MRP), member 1 [K05665; EC 7.6.2.3]
IAR55_003423 (92180681): ATP-binding cassette, subfamily C (CFTR/MRP), member 1 [K05665; EC 7.6.2.3]
IAR55_004268 (92181526): ATP-binding cassette, subfamily C (CFTR/MRP), member 1 [K05665; EC 7.6.2.3]
IAR55_002850 (92180108): ATP-binding cassette, subfamily G (WHITE), member 2 [K05681]
IAR55_005645 (92182903): ATP-binding cassette, subfamily G (WHITE), member 2 [K05681]
IAR55_001850 (92179109): methylenetetrahydrofolate reductase (NADPH) [K25004; EC 1.5.1.53]
IAR55_004337 (92181595): methylenetetrahydrofolate reductase (NADPH) [K25004; EC 1.5.1.53]
